Ubiquinone and other terpenoid-quinone biosynthesis - Corynebacterium urealyticum DSM 7111
KEGG pathway cua00130
Organism: Corynebacterium urealyticum DSM 7111 (Prokaryotes > Bacteria > Actinomycetota > Corynebacterium)
Genes are placed on KEGG's reference pathway by orthology. The organism may not use every step.
Class: Metabolism > Metabolism of cofactors and vitamins

Ubiquinone (UQ), also called coenzyme Q, and plastoquinone (PQ) are electron carriers in oxidative phosphorylation and photosynthesis, respectively. The quinoid nucleus of ubiquinone is derived from the shikimate pathway; 4-hydroxybenzoate is directly formed from chorismate in bacteria, while it can be formed from either chorismate or tyrosine in yeast. The following biosynthesis of terpenoid moiety involves reactions of prenylation, decarboxylation, and three hydroxylations alternating with three methylations. The order of these reactions are somewhat different between bacteria and yeast. Phylloquinone (vitamin K1), menaquinone (vitamin K2), and tocopherol (vitamin E) are fat-soluble vitamins. Phylloquinone is a compound present in all photosynthetic plants serving as a cofactor for photosystem I-mediated electron transport. Menaquinone is an obligatory component of the electron-transfer pathway in bacteria.

## Menaquinone biosynthesis, chorismate (+ polyprenyl-PP) => menaquinol (module M00116, partly present)
1) Chorismate <=> Isochorismate (R01717, EC 5.4.4.2). Catalysed by isochorismate synthase: CU7111_0753.
2) Isochorismate => 2-Succinyl-5-enolpyruvyl-6-hydroxy-3-cyclohexene-1-carboxylate. Isochorismate + 2-Oxoglutarate <=> 2-Succinyl-5-enolpyruvyl-6-hydroxy-3-cyclohexene-1-carboxylate + CO2 (R08165, EC 2.2.1.9). Catalysed by 2-succinyl-5-enolpyruvyl-6-hydroxy-3-cyclohexene-1-carboxylate synthase: menD (CU7111_0264).
3) 2-Succinyl-5-enolpyruvyl-6-hydroxy-3-cyclohexene-1-carboxylate => (1R,6R)-6-Hydroxy-2-succinylcyclohexa-2,4-diene-1-carboxylate. Reaction R08166. No gene is listed for this step.
4) (1R,6R)-6-Hydroxy-2-succinylcyclohexa-2,4-diene-1-carboxylate => 2-Succinylbenzoate. 2-Succinylbenzoate + H2O <=> (1R,6R)-6-Hydroxy-2-succinylcyclohexa-2,4-diene-1-carboxylate (R04031, EC 4.2.1.113). Catalysed by o-succinylbenzoate synthase: CU7111_0261.
5) 2-Succinylbenzoate => 2-Succinylbenzoyl-CoA. ATP + 2-Succinylbenzoate + CoA <=> AMP + Diphosphate + 2-Succinylbenzoyl-CoA (R04030, EC 6.2.1.26). Catalysed by o-succinylbenzoate---CoA ligase: menE (CU7111_0258).
6) 2-Succinylbenzoyl-CoA <=> 1,4-Dihydroxy-2-naphthoyl-CoA. 2-Succinylbenzoyl-CoA <=> 1,4-Dihydroxy-2-naphthoyl-CoA + H2O (R07263, EC 4.1.3.36). Catalysed by naphthoate synthase: menB (CU7111_0260).
7) 1,4-Dihydroxy-2-naphthoyl-CoA => 1,4-Dihydroxy-2-naphthoate. 1,4-Dihydroxy-2-naphthoyl-CoA + H2O <=> 1,4-Dihydroxy-2-naphthoate + CoA (R07262, EC 3.1.2.28). Catalysed by 1,4-dihydroxy-2-naphthoyl-CoA hydrolase: CU7111_1046.
8) 1,4-Dihydroxy-2-naphthoate + all-trans-Polyprenyl diphosphate => Demethylmenaquinol. all-trans-Polyprenyl diphosphate + 1,4-Dihydroxy-2-naphthoate <=> Demethylmenaquinol + Diphosphate + CO2 (R10757, EC 2.5.1.74). Catalysed by 1,4-dihydroxy-2-naphthoate polyprenyltransferase: menA (CU7111_0250).
9) Demethylmenaquinol => Menaquinol. Demethylmenaquinol + S-Adenosyl-L-methionine <=> Menaquinol + S-Adenosyl-L-homocysteine (R09736, EC 2.1.1.163). Catalysed by demethylmenaquinone methyltransferase / 2-methoxy-6-polyprenyl-1,4-benzoquinol methylase: ubiE (CU7111_0267).

## Further reactions
2-Methoxy-6-all-trans-polyprenyl-1,4-benzoquinol => 5-Methoxy-2-methyl-3-(all-trans-polyprenyl)benzene-1,4-diol. S-Adenosyl-L-methionine + 2-Methoxy-6-all-trans-polyprenyl-1,4-benzoquinol <=> S-Adenosyl-L-homocysteine + 5-Methoxy-2-methyl-3-(all-trans-polyprenyl)benzene-1,4-diol (R09737, EC 2.1.1.201). Catalysed by demethylmenaquinone methyltransferase / 2-methoxy-6-polyprenyl-1,4-benzoquinol methylase: ubiE.
2-Polyprenyl-6-methoxy-1,4-benzoquinone + S-Adenosyl-L-methionine <=> 2-Polyprenyl-3-methyl-6-methoxy-1,4-benzoquinone + S-Adenosyl-L-homocysteine (R08774). Catalysed by demethylmenaquinone methyltransferase / 2-methoxy-6-polyprenyl-1,4-benzoquinol methylase: ubiE.
